One subsystem of AGORA2 Bacillus licheniformis ERR2230161, a genome-scale metabolic model of Bacillus licheniformis ERR2230161, version 2.01: 7 reactions and 16 genes.

reaction | equation | compartment | EC | gene rule | PMID
b-galactosidase | Water + Lactose → D-Galactose + D-glucose | cytosol | 3.2.1.23 | ERR2230161.contigs.RAST.CDS.288 or ERR2230161.contigs.RAST.CDS.535 or ERR2230161.contigs.RAST.CDS.3015 or ERR2230161.contigs.RAST.CDS.1527 | -
Galactokinase | ATP + D-Galactose → ADP + D-galactopyranose 1-phosphate + proton | cytosol | 2.7.1.6 | ERR2230161.contigs.RAST.CDS.1532 | -
Galactose-1-Phosphate Uridylyltransferase | D-galactopyranose 1-phosphate + proton + UTP ⇌ Diphosphate + UDP-D-galactose(2-) | cytosol | 2.7.7.10, 2.7.7.64 | ERR2230161.contigs.RAST.CDS.1534 | -
UDPglucose 4-Epimerase | UDPglucose ⇌ UDP-D-galactose(2-) | cytosol | 5.1.3.2 | ERR2230161.contigs.RAST.CDS.2547 or ERR2230161.contigs.RAST.CDS.2905 or ERR2230161.contigs.RAST.CDS.1533 or ERR2230161.contigs.RAST.CDS.4564 or ERR2230161.contigs.RAST.CDS.1863 or ERR2230161.contigs.RAST.CDS.4296 or ERR2230161.contigs.RAST.CDS.1436 | -
UDPglucose-Hexose-1-Phosphate Uridylyltransferase | D-galactopyranose 1-phosphate + UDPglucose ⇌ D-Glucose 1-phosphate + UDP-D-galactose(2-) | cytosol | 2.7.7.12 | - | -
UTP-Glucose-1-Phosphate Uridylyltransferase | D-Glucose 1-phosphate + proton + UTP ⇌ Diphosphate + UDPglucose | cytosol | 2.7.7.9 | ERR2230161.contigs.RAST.CDS.4306 or ERR2230161.contigs.RAST.CDS.2906 | -
Tagatose-bisphosphate aldolase | D-Tagatose 1,6-biphosphate ⇌ Dihydroxyacetone phosphate + Glyceraldehyde 3-phosphate | cytosol | 4.1.2.40 | ERR2230161.contigs.RAST.CDS.4 | -

Subsystem: Galactose metabolism